Organism: Durio zibethinus
Source: MapMan bin assignment (PLAZA 5.0)

Genes assigned to this bin (15):
Duzib264G0304, Duzib268G0412, Duzib133G1156, Duzib168G0855, Duzib187G0699, Duzib248G1091, Duzib235G1180, Duzib147G0253, Duzib251G0301, Duzib177G1163, Duzib150G1455, Duzib160G0352, Duzib187G1013, Duzib248G1305, Duzib138G1533

MapMan bin: Protein modification > phosphorylation > TKL protein kinase superfamily > protein kinase (PERK)
Identifier: 18.4.1.22
Parent bin: Protein modification > phosphorylation > TKL protein kinase superfamily
